Isopentenyl diphosphate biosynthesis via DXP pathway in Chitinophaga eiseniae

Class: Isoprenoid biosynthesis. Proteins placed by automatic annotation (unreviewed entries).

Sub-pathway: isopentenyl diphosphate from 1-deoxy-D-xylulose 5-phosphate
Step 1 of 6: 1-deoxy-D-xylulose-5-phosphate reductoisomerase (EC 1.1.1.267). Genes: dxr (SAMN04488128_105237, A0A1T4TK67), dxr (HGH91_14715, A0A847SM37)
  2-C-methyl-D-erythritol 4-phosphate + NADP(+) = 1-deoxy-D-xylulose 5-phosphate + NADPH + H(+) [RHEA:13717]
Step 2 of 6: 2-C-methyl-D-erythritol 4-phosphate cytidylyltransferase (EC 2.7.7.60). Genes: ispD (SAMN04488128_101126, A0A1T4KH93), ispD (HGH91_30540, A0A847SLZ7)
  2-C-methyl-D-erythritol 4-phosphate + CTP + H(+) = 4-CDP-2-C-methyl-D-erythritol + diphosphate [RHEA:13429]
Step 3 of 6: 4-(cytidine 5'-diphospho)-2-C-methyl-D-erythritol kinase (EC 2.7.1.148). Genes: ispE (SAMN04488128_11047, A0A1T4U6R6), ispE (HGH91_03955, A0A847SDD8)
  4-CDP-2-C-methyl-D-erythritol + ATP = 4-CDP-2-C-methyl-D-erythritol 2-phosphate + ADP + H(+) [RHEA:18437]
Step 4 of 6: 2-C-methyl-D-erythritol 2,4-cyclodiphosphate synthase (EC 4.6.1.12). Genes: ispF (SAMN04488128_1021660, A0A1T4S0T1), ispF (HGH91_07765, A0A847SIE7)
  4-CDP-2-C-methyl-D-erythritol 2-phosphate = 2-C-methyl-D-erythritol 2,4-cyclic diphosphate + CMP [RHEA:23864]
Step 5 of 6: (E)-4-hydroxy-3-methylbut-2-enyl-diphosphate synthase (flavodoxin) (EC 1.17.7.3); (E)-4-hydroxy-3-methylbut-2-enyl-diphosphate synthase (ferredoxin) (EC 1.17.7.1). Genes: ispG (SAMN04488128_1021382, A0A1T4RQC7), ispG (HGH91_09080, A0A847SJ41)
  (2E)-4-hydroxy-3-methylbut-2-enyl diphosphate + oxidized [flavodoxin] + H2O + 2 H(+) = 2-C-methyl-D-erythritol 2,4-cyclic diphosphate + reduced [flavodoxin] [RHEA:43604]
  (2E)-4-hydroxy-3-methylbut-2-enyl diphosphate + 2 oxidized [2Fe-2S]-[ferredoxin] + H2O = 2-C-methyl-D-erythritol 2,4-cyclic diphosphate + 2 reduced [2Fe-2S]-[ferredoxin] + H(+) [RHEA:26119]
